Nitrogen metabolism - Athene noctua (little owl)
KEGG pathway anoc00910
Organism: Athene noctua (little owl) (Eukaryotes > Animals > Birds > Strigiformes)
Derived from the reference map by orthology, which does not show that the pathway is active here.
Only part of this genome's gene assignments is listed here.
Class: Metabolism > Energy metabolism

Reactions:
Ammonia => Carbamoyl phosphate. 2 ATP + Ammonia + CO2 + H2O <=> 2 ADP + Orthophosphate + Carbamoyl phosphate (R00149, EC 6.3.4.16). Catalysed by carbamoyl-phosphate synthase (ammonia): CPS1 (141962501).
Ammonia => L-Glutamine. ATP + L-Glutamate + Ammonia <=> ADP + Orthophosphate + L-Glutamine (R00253, EC 6.3.1.2). Catalysed by glutamine synthetase: GLUL (141960815), 141968708.
L-Glutamate <=> Ammonia. L-Glutamate + NAD+ + H2O <=> 2-Oxoglutarate + Ammonia + NADH + H+ (R00243, EC 1.4.1.3). Catalysed by glutamate dehydrogenase (NAD(P)+): GLUD1 (141969015).
L-Glutamate <=> Ammonia. L-Glutamate + NADP+ + H2O <=> 2-Oxoglutarate + Ammonia + NADPH + H+ (R00248, EC 1.4.1.3). Catalysed by glutamate dehydrogenase (NAD(P)+): GLUD1.
CO2 => HCO3-. HCO3- + H+ <=> CO2 + H2O (R10092, EC 4.2.1.1). Catalysed by carbonic anhydrase: CA7 (141963563); carbonic anhydrase 2: 141957378; carbonic anhydrase 4: CA4 (141968235).
